One subsystem of AGORA2 Bifidobacterium longum ERR2230052, a genome-scale metabolic model of Bifidobacterium longum ERR2230052, version 2.01: 4 reactions and 3 genes.

1. Alanyl Aminopeptidase (Cys-Gly), EC 3.4.11.1, 3.4.11.2, 3.4.11.23, 3.4.13.-, 3.4.13.18
   L-cysteinylglycine + H2O -> L-cysteine + Glycine  (cytosol)
   Genes: ERR2230052.contigs.RAST.CDS.1009 or ERR2230052.contigs.RAST.CDS.1245 or ERR2230052.contigs.RAST.CDS.777 or ERR2230052.contigs.RAST.CDS.777

2. Gamma-Glutamylcysteine Synthetase, EC 6.3.2.2
   ATP + L-cysteine + L-glutamate -> ADP + gamma-L-Glutamyl-L-cysteine + H+ + phosphate  (cytosol)

3. Glutathione Synthetase, EC 6.3.2.3
   ATP + gamma-L-Glutamyl-L-cysteine + Glycine -> ADP + Reduced glutathione + H+ + phosphate  (cytosol)

4. Gamma-glutamyltransferase, EC 2.3.2.2
   L-cysteinylglycine + L-glutamate -> Reduced glutathione + H2O  (cytosol)

Subsystem: Glutathione metabolism